Campylobacter jejuni subsp. jejuni ATCC 33560

Carbohydrate-active enzymes of this genome, by CAZy family (locus or protein name [GenBank protein]).
Taxonomy ID: 32022
Lineage: cellular organisms; Bacteria; Pseudomonadati; Campylobacterota; Epsilonproteobacteria; Campylobacterales; Campylobacteraceae; Campylobacter; Campylobacter jejuni
Glycoside Hydrolases (GH) in 4 proteins; GlycosylTransferases (GT) in 25 proteins; Carbohydrate Esterases (CE) in 1 proteins; Carbohydrate-Binding Modules (CBM) in 1 proteins

GH23
  B1780_02105 [AZU50534.1]
GH23+CBM50
  B1780_01180 [AZU50375.1]
GH24
  B1780_03240 (fragment) [AZU50720.1]
GHnc
  B1780_06190 [AZU51257.1]
GT2
  B1780_04190 (fragment) [AZU50887.1]
  B1780_05680 [AZU51165.1]
  B1780_04180 [AZU50886.1]
  B1780_04230 [AZU50893.1]
  B1780_04140 [AZU50878.1]
GT2+GT2
  B1780_04175 [AZU50885.1]
GT4
  B1780_04135 [AZU50877.1]
  B1780_04145 [AZU50879.1]
  B1780_04125 [AZU50875.1]
GT8
  B1780_05685 [AZU51166.1]
GT9
  B1780_04165 [AZU50883.1]
  B1780_04235 [AZU50894.1]
GT19
  B1780_08635 [AZU51692.1]
GT25
  B1780_04240 [AZU50895.1]
GT28
  B1780_03700 [AZU50796.1]
GT30
  B1780_01460 [AZU50424.1]
GT42
  B1780_05760 [AZU51181.1]
GT51
  B1780_00525 [AZU50252.1]
GT66
  B1780_04130 [AZU50876.1]
GT82
  B1780_04215 [AZU50890.1]
GT107+GT107
  B1780_05585 [AZU51148.1]
GT119
  B1780_04905 [AZU51024.1]
  B1780_03695 [AZU50795.1]
GTnc
  B1780_05060 [AZU51051.1]
  B1780_05695 [AZU51168.1]
CE11
  B1780_07935 [AZU51562.1]